Organism: Raoultibacter timonensis CE91-St30, genome GCF_022845715.1 (Actinomycetota); 3 of 18 orthologous groups of one pathway present.

- VirB4, Type IV secretion system ATPase VirB4 (COG3451): MWL89_RS00855 (WP_244411369.1, 862 aa), MWL89_RS11520 (WP_244412606.1, 774 aa)
- VirD4, Type IV secretion/DNA transfer system ATPase VirD4/TraG/TraD (COG3505): MWL89_RS00840 (WP_244411366.1, 1002 aa), MWL89_RS11535 (WP_244386139.1, 605 aa)
- TraF, Type IV secretion/DNA transfer system protease TraF (COG4959): MWL89_RS01140 (WP_244411423.1, 191 aa)
Not found in this genome: VirB1 (COG6031), VirB2 (COG3838), VirB3 (COG3702), VirB5 (COG6032), VirB6 (COG3704), VirB7 (COG6033), VirB8 (COG3736), VirB9 (COG3504), VirB10 (COG2948), VirB11 (COG0630), VirD2 (COG3843), VirJ (COG3946), TrbD (COG5268), TrbF (COG3701), TrbL (COG3846)

Pathway or system: Type IV secretion system.
